Organism: Ceratophyllum demersum
Source: MapMan bin assignment (PLAZA 5.0)

Genes assigned to this bin (2):
- CDE06G2698
- CDE09G0799

MapMan bin: Cell wall organisation > cutin and suberin > export > cuticular lipid transfer accessory factor (LTPG)
Identifier: 21.9.4.4
Parent bin: Cell wall organisation > cutin and suberin > export
